MapMan bin: Vesicle trafficking > endocytic trafficking > ESCRT-mediated sorting > ESCRT-I complex > component VPS23
Species: Marchantia polymorpha
Database: MapMan bin assignment (PLAZA 5.0)
Identifier: 22.4.1.1.1
Parent bin: Vesicle trafficking > endocytic trafficking > ESCRT-mediated sorting > ESCRT-I complex

Genes assigned to this bin (2):
- Mapoly0030s0083
- Mapoly0055s0078
